One subsystem of 2341083.3 (emmamglass/ProbioticsAndWomensHealth), a genome-scale metabolic model of Mycobacterium innocens: 16 reactions and 39 genes.
The model file names no subsystems; reactions are grouped by the subsystem or pathway that their identifiers have in BiGG, VMH, KEGG or MetaCyc, so a group may be only a fragment of its pathway.
Identifiers like mkn:MKAN_03485 are KEGG genes, often of other species, which seem to stand in for this genome's matching genes.

1. N-Methylhistamine:Oxygen Oxidoreductase (Deaminating) (Copper-Containing), EC 1.4.3.4
   3-Methylhistamine + H2O + O2 -> Methylimidazoleacetaldehyde + NH3 + H2O2  (cytosol)
   Genes: mkn:MKAN_03485 or mche:BB28_01660 or mkn:MKAN_22055

2. 3-Methylimidazole acetaldehyde:NAD+ oxidoreductase, EC 1.2.1.5
   H2O + NAD + Methylimidazoleacetaldehyde <-> Methylimidazoleacetate + NADH + 2 H+  (cytosol)
   Genes: rhb:NY08_3164

3. Phosphoribosyladenosine Triphosphate:Pyrophosphate Phosphoribosyltransferase, EC 2.4.2.17
   ATP + PRPP -> Phosphoribosyl-ATP + PPi + H+  (cytosol)
   Genes: mkn:MKAN_02295

4. Phosphoribosyl-Atp Pyrophosphatase, EC 3.6.1.31
   H2O + Phosphoribosyl-ATP -> PPi + 2 H+ + Phosphoribosyl-AMP  (cytosol)
   Genes: mkn:MKAN_02300

5. 1-(5-phospho-D-ribosyl)-AMP 1,6-hydrolase, EC 3.5.4.19
   Phosphoribosyl-AMP + H2O <-> phosphoribosylformiminoaicar-phosphate  (cytosol)
   Genes: mfj:MFLOJ_09910

6. 1-(5-Phosphoribosyl)-5-[(5-Phosphoribosylamino)Methylideneamino]Imidazole-4-Carboxamide Ketol-Isomerase, EC 5.3.1.16
   phosphoribosylformiminoaicar-phosphate <-> phosphoribulosylformimino-AICAR-phosphate  (cytosol)
   Genes: fgi:OP10G_4355

7. GLUTAMIDOTRANS-RXN, EC 2.4.2.-, 4.1.3.-, 4.3.2.10
   L-Glutamine + phosphoribulosylformimino-AICAR-phosphate -> D-erythro-imidazol-glycerol-phosphate + AICAR + L-Glutamate + H+  (cytosol)
   Genes: mli:MULP_03220 or mkn:MKAN_27860

8. 5-Amino-2-oxopentanoate:2-oxoglutarate aminotransferase, EC 2.6.1.9
   imidazole acetol-phosphate + L-Glutamate <-> L-histidinol-phosphate + 2-Oxoglutarate  (cytosol)
   Genes: mkn:MKAN_13980 or mkn:MKAN_20230 or mkn:MKAN_27850 or mkn:MKAN_19890 or mkn:MKAN_03255

9. HISTIDPHOS-RXN, EC 3.1.3.15
   H2O + L-histidinol-phosphate -> Phosphate + L-Histidinol  (cytosol)
   Genes: pary:A4V02_02875 or mkn:MKAN_22365

10. Histidinol dehydrogenase, EC 1.1.1.23
   L-Histidinol + NAD <-> NADH + H+ + L-Histidinal  (cytosol)
   Genes: mkn:MKAN_27845

11. Histidinal dehydrogenase, EC 1.1.1.23
   L-Histidinal + H2O + NAD <-> NADH + 2 H+ + L-Histidine  (cytosol)
   Genes: mkn:MKAN_27845

12. S-adenosyl-L-methionine:L-histidine Nalpha-methyltransferase, EC 2.1.1.44
   L-Histidine + 3 S-Adenosyl-L-methionine <-> Hercynine + 3 S-Adenosyl-homocysteine + 3 H+  (cytosol)
   Genes: scl:sce7073 or mkn:MKAN_13320 or alo:CRK56189

13. D-erythro-1-(Imidazol-4-yl)glycerol 3-phosphate hydro-lyase, EC 4.2.1.19
   D-erythro-imidazol-glycerol-phosphate -> H2O + imidazole acetol-phosphate  (cytosol)
   Genes: mkn:MKAN_27855

14. Imidazole acetaldehyde:NAD+ oxidoreductase, EC 1.2.1.3
   Imidazole acetaldehyde + H2O + NAD <-> 4-Imidazoleacetate + NADH + 2 H+  (cytosol)
   Genes: mjd:JDM601_3733 or mkn:MKAN_20970 or mkn:MKAN_05790 or mkn:MKAN_16665 or mkn:MKAN_22845 or mkn:MKAN_09825 or mkn:MKAN_07165 or mkn:MKAN_16070 or mkn:MKAN_11260 or mkn:MKAN_07650 or bxe:Bxe_A0172 or mjd:JDM601_3806

15. 4-imidazolone-5-propanoate amidohydrolase, EC 3.5.2.7
   4-Imidazolone-5-propanoate + H2O -> N-Formimino-L-glutamate  (cytosol)
   Genes: vdi:Vdis_2495 or bdc:DOE51_13440 or acia:SE86_00700 or hye:AM218_04160

16. N-Formimino-L-glutamate iminohydrolase, EC 3.5.3.13
   N-Formimino-L-glutamate + H2O <-> N-Formyl-L-glutamate + NH3  (cytosol)
   Genes: mno:Mnod_1040

Subsystem: Histidine metabolism